A KEGG organism pathway
Organism: Liquorilactobacillus mali (Prokaryotes > Bacteria > Bacilli > Liquorilactobacillus)
Genes are placed on KEGG's reference pathway by orthology. The organism may not use every step.
Only part of this genome's gene assignments is listed here.

[Reactions]
1-Hydroxymethylnaphthalene => 1-Naphthaldehyde. 1-Hydroxymethylnaphthalene + NAD+ <=> 1-Naphthaldehyde + NADH + H+ (R06917, EC 1.1.1.1). Catalysed by acetaldehyde dehydrogenase / alcohol dehydrogenase: adhE (LM596_09920).
(2-Naphthyl)methanol => 2-Naphthaldehyde. (2-Naphthyl)methanol + NAD+ <=> 2-Naphthaldehyde + NADH + H+ (R06927, EC 1.1.1.1). Catalysed by acetaldehyde dehydrogenase / alcohol dehydrogenase: adhE.

Name of this pathway: Naphthalene degradation - Liquorilactobacillus mali
KEGG pathway lmal00626
Class: Metabolism > Xenobiotics biodegradation and metabolism
